Transport, Inner Membrane in Paracoccus alcaliphilus DSM 8512 (part 2 of 2)
Subsystem of EMBL GEMs Paracoccus alcaliphilus DSM 8512, a genome-scale metabolic model of Paracoccus alcaliphilus DSM 8512. It holds 154 reactions and 121 genes.
The model file names no subsystems; reactions are grouped by the subsystem or pathway that their identifiers have in BiGG, VMH, KEGG or MetaCyc, so a group may be only a fragment of its pathway.

reaction | equation | compartment | EC | gene rule | PMID
Nitrate transport via ABC system (periplasm) | ATP [cytosol] + H2O [cytosol] + Nitrate [periplasm] → ADP [cytosol] + H+ [cytosol] + Nitrate [cytosol] + Phosphate [cytosol] | several | 3.6.3.26 | WP_090610821.1 and WP_090610863.1 and WP_090611443.1 | -
Nitrate transport in via proton symport (periplasm) | H+ [periplasm] + Nitrate [periplasm] → H+ [cytosol] + Nitrate [cytosol] | several | - | WP_090610864.1 | -
Oxaloacetate transport via proton symport 2 H  periplasm | 2 H+ [periplasm] + Oxaloacetate [periplasm] → 2 H+ [cytosol] + Oxaloacetate [cytosol] | several | - | WP_090611494.1 | -
Ornithine transport via ABC system (periplasm) | ATP [cytosol] + H2O [cytosol] + Ornithine [periplasm] → ADP [cytosol] + H+ [cytosol] + Ornithine [cytosol] + Phosphate [cytosol] | several | 3.6.3.21 | WP_090610798.1 and WP_090616349.1 and WP_090616352.1 and WP_090616355.1 | -
Orotate transport via proton symport (2 H) (periplasm) | 2 H+ [periplasm] + Orotate [periplasm] → 2 H+ [cytosol] + Orotate [cytosol] | several | - | WP_090611494.1 | -
Phosphatidate transport via ABC system (n-C12:0, periplasm) | ATP [cytosol] + H2O [cytosol] + 1,2-didodecanoyl-sn-glycerol 3-phosphate [cytosol] → ADP [cytosol] + H+ [cytosol] + Phosphate [cytosol] + 1,2-didodecanoyl-sn-glycerol 3-phosphate [periplasm] | several | - | WP_090610976.1 or WP_090611517.1 | -
Phosphatidate transport via ABC system (n-C14:0, periplasm) | ATP [cytosol] + H2O [cytosol] + 1,2-ditetradecanoyl-sn-glycerol 3-phosphate [cytosol] → ADP [cytosol] + H+ [cytosol] + Phosphate [cytosol] + 1,2-ditetradecanoyl-sn-glycerol 3-phosphate [periplasm] | several | - | WP_090610976.1 or WP_090611517.1 | -
Phosphatidate transport via ABC system (n-C14:1, periplasm) | ATP [cytosol] + H2O [cytosol] + 1,2-ditetradec-7-enoyl-sn-glycerol 3-phosphate [cytosol] → ADP [cytosol] + H+ [cytosol] + Phosphate [cytosol] + 1,2-ditetradec-7-enoyl-sn-glycerol 3-phosphate [periplasm] | several | - | WP_090610976.1 or WP_090611517.1 | -
Phosphatidate transport via ABC system (n-C16:0, periplasm) | ATP [cytosol] + H2O [cytosol] + 1,2-dihexadecanoyl-sn-glycerol 3-phosphate [cytosol] → ADP [cytosol] + H+ [cytosol] + Phosphate [cytosol] + 1,2-dihexadecanoyl-sn-glycerol 3-phosphate [periplasm] | several | - | WP_090610976.1 or WP_090611517.1 | -
Phosphatidate transport via ABC system (n-C16:1, periplasm) | ATP [cytosol] + H2O [cytosol] + 1,2-dihexadec-9-enoyl-sn-glycerol 3-phosphate [cytosol] → ADP [cytosol] + H+ [cytosol] + Phosphate [cytosol] + 1,2-dihexadec-9-enoyl-sn-glycerol 3-phosphate [periplasm] | several | - | WP_090610976.1 or WP_090611517.1 | -
Phosphatidate transport via ABC system (n-C18:0, periplasm) | ATP [cytosol] + H2O [cytosol] + 1,2-dioctadecanoyl-sn-glycerol 3-phosphate [cytosol] → ADP [cytosol] + H+ [cytosol] + Phosphate [cytosol] + 1,2-dioctadecanoyl-sn-glycerol 3-phosphate [periplasm] | several | - | WP_090610976.1 or WP_090611517.1 | -
Phosphatidate transport via ABC system (n-C18:1, periplasm) | ATP [cytosol] + H2O [cytosol] + 1,2-dioctadec-11-enoyl-sn-glycerol 3-phosphate [cytosol] → ADP [cytosol] + H+ [cytosol] + Phosphate [cytosol] + 1,2-dioctadec-11-enoyl-sn-glycerol 3-phosphate [periplasm] | several | - | WP_090610976.1 or WP_090611517.1 | -
Phenylacetic acid transport via sodium symport MSF | Sodium [periplasm] + Phenylacetic acid [periplasm] ⇌ Sodium [cytosol] + Phenylacetic acid [cytosol] | several | - | WP_090618072.1 | -
Phosphatidylethanolamine transport via ABC system (n-C12:0, periplasm) | ATP [cytosol] + H2O [cytosol] + Phosphatidylethanolamine (didodecanoyl, n-C12:0) [cytosol] → ADP [cytosol] + H+ [cytosol] + Phosphate [cytosol] + Phosphatidylethanolamine (didodecanoyl, n-C12:0) [periplasm] | several | - | WP_090610976.1 or WP_090611517.1 | -
Phosphatidylethanolamine transport via ABC system (n-C14:0, periplasm) | ATP [cytosol] + H2O [cytosol] + Phosphatidylethanolamine (ditetradecanoyl, n-C14:0) [cytosol] → ADP [cytosol] + H+ [cytosol] + Phosphate [cytosol] + Phosphatidylethanolamine (ditetradecanoyl, n-C14:0) [periplasm] | several | - | WP_090610976.1 or WP_090611517.1 | -
Phosphatidylethanolamine transport via ABC system (n-C14:1, periplasm) | ATP [cytosol] + H2O [cytosol] + Phosphatidylethanolamine (ditetradec-7-enoyl, n-C14:1) [cytosol] → ADP [cytosol] + H+ [cytosol] + Phosphate [cytosol] + Phosphatidylethanolamine (ditetradec-7-enoyl, n-C14:1) [periplasm] | several | - | WP_090610976.1 or WP_090611517.1 | -
Phosphatidylethanolamine transport via ABC system (n-C16:0, periplasm) | ATP [cytosol] + H2O [cytosol] + Phosphatidylethanolamine (dihexadecanoyl, n-C16:0) [cytosol] → ADP [cytosol] + H+ [cytosol] + Phosphate [cytosol] + Phosphatidylethanolamine (dihexadecanoyl, n-C16:0) [periplasm] | several | - | WP_090610976.1 or WP_090611517.1 | -
Phosphatidylethanolamine transport via ABC system (n-C16:1, periplasm) | ATP [cytosol] + H2O [cytosol] + Phosphatidylethanolamine (dihexadec-9enoyl, n-C16:1) [cytosol] → ADP [cytosol] + H+ [cytosol] + Phosphate [cytosol] + Phosphatidylethanolamine (dihexadec-9enoyl, n-C16:1) [periplasm] | several | - | WP_090610976.1 or WP_090611517.1 | -
Phosphatidylethanolamine transport via ABC system (n-C18:0, periplasm) | ATP [cytosol] + H2O [cytosol] + Phosphatidylethanolamine (dioctadecanoyl, n-C18:0) [cytosol] → ADP [cytosol] + H+ [cytosol] + Phosphate [cytosol] + Phosphatidylethanolamine (dioctadecanoyl, n-C18:0) [periplasm] | several | - | WP_090610976.1 or WP_090611517.1 | -
Phosphatidylethanolamine transport via ABC system (n-C18:1, periplasm) | ATP [cytosol] + H2O [cytosol] + Phosphatidylethanolamine (dioctadec-11-enoyl, n-C18:1) [cytosol] → ADP [cytosol] + H+ [cytosol] + Phosphate [cytosol] + Phosphatidylethanolamine (dioctadec-11-enoyl, n-C18:1) [periplasm] | several | - | WP_090610976.1 or WP_090611517.1 | -
Phosphatidylglycerol transport via ABC system (n-C12:0, periplasm) | ATP [cytosol] + H2O [cytosol] + Phosphatidylglycerol (didodecanoyl, n-C12:0) [cytosol] → ADP [cytosol] + H+ [cytosol] + Phosphate [cytosol] + Phosphatidylglycerol (didodecanoyl, n-C12:0) [periplasm] | several | - | WP_090610976.1 or WP_090611517.1 | -
Phosphatidylglycerol transport via ABC system (n-C14:0, periplasm) | ATP [cytosol] + H2O [cytosol] + Phosphatidylglycerol (ditetradecanoyl, n-C14:0) [cytosol] → ADP [cytosol] + H+ [cytosol] + Phosphate [cytosol] + Phosphatidylglycerol (ditetradecanoyl, n-C14:0) [periplasm] | several | - | WP_090610976.1 or WP_090611517.1 | -
Phosphatidylglycerol transport via ABC system (n-C14:1, periplasm) | ATP [cytosol] + H2O [cytosol] + Phosphatidylglycerol (ditetradec-7-enoyl, n-C14:1) [cytosol] → ADP [cytosol] + H+ [cytosol] + Phosphate [cytosol] + Phosphatidylglycerol (ditetradec-7-enoyl, n-C14:1) [periplasm] | several | - | WP_090610976.1 or WP_090611517.1 | -
Phosphatidylglycerol transport via ABC system (n-C16:0, periplasm) | ATP [cytosol] + H2O [cytosol] + Phosphatidylglycerol (dihexadecanoyl, n-C16:0) [cytosol] → ADP [cytosol] + H+ [cytosol] + Phosphate [cytosol] + Phosphatidylglycerol (dihexadecanoyl, n-C16:0) [periplasm] | several | - | WP_090610976.1 or WP_090611517.1 | -
Phosphatidylglycerol transport via ABC system (n-C16:1, periplasm) | ATP [cytosol] + H2O [cytosol] + Phosphatidylglycerol (dihexadec-9-enoyl, n-C16:1) [cytosol] → ADP [cytosol] + H+ [cytosol] + Phosphate [cytosol] + Phosphatidylglycerol (dihexadec-9-enoyl, n-C16:1) [periplasm] | several | - | WP_090610976.1 or WP_090611517.1 | -
Phosphatidylglycerol transport via ABC system (n-C18:0, periplasm) | ATP [cytosol] + H2O [cytosol] + Phosphatidylglycerol (dioctadecanoyl, n-C18:0) [cytosol] → ADP [cytosol] + H+ [cytosol] + Phosphate [cytosol] + Phosphatidylglycerol (dioctadecanoyl, n-C18:0) [periplasm] | several | - | WP_090610976.1 or WP_090611517.1 | -
Phosphatidylglycerol transport via ABC system (n-C18:1, periplasm) | ATP [cytosol] + H2O [cytosol] + Phosphatidylglycerol (dioctadec-11-enoyl, n-C18:1) [cytosol] → ADP [cytosol] + H+ [cytosol] + Phosphate [cytosol] + Phosphatidylglycerol (dioctadec-11-enoyl, n-C18:1) [periplasm] | several | - | WP_090610976.1 or WP_090611517.1 | -
Phosphatidylglycerophosphate transport via ABC system (n-C12:0, periplasm) | ATP [cytosol] + H2O [cytosol] + Phosphatidylglycerophosphate (didodecanoyl, n-C12:0) [cytosol] → ADP [cytosol] + H+ [cytosol] + Phosphate [cytosol] + Phosphatidylglycerophosphate (didodecanoyl, n-C12:0) [periplasm] | several | - | WP_090610976.1 or WP_090611517.1 | -
Phosphatidylglycerophosphate transport via ABC system (n-C14:0, periplasm) | ATP [cytosol] + H2O [cytosol] + Phosphatidylglycerophosphate (ditetradecanoyl, n-C14:0) [cytosol] → ADP [cytosol] + H+ [cytosol] + Phosphate [cytosol] + Phosphatidylglycerophosphate (ditetradecanoyl, n-C14:0) [periplasm] | several | - | WP_090610976.1 or WP_090611517.1 | -
Phosphatidylglycerophosphate transport via ABC system (n-C14:1, periplasm) | ATP [cytosol] + H2O [cytosol] + Phosphatidylglycerophosphate (ditetradec-7-enoyl, n-C14:1) [cytosol] → ADP [cytosol] + H+ [cytosol] + Phosphate [cytosol] + Phosphatidylglycerophosphate (ditetradec-7-enoyl, n-C14:1) [periplasm] | several | - | WP_090610976.1 or WP_090611517.1 | -
Phosphatidylglycerophosphate transport via ABC system (n-C16:0, periplasm) | ATP [cytosol] + H2O [cytosol] + Phosphatidylglycerophosphate (dihexadecanoyl, n-C16:0) [cytosol] → ADP [cytosol] + H+ [cytosol] + Phosphate [cytosol] + Phosphatidylglycerophosphate (dihexadecanoyl, n-C16:0) [periplasm] | several | - | WP_090610976.1 or WP_090611517.1 | -
Phosphatidylglycerophosphate transport via ABC system (n-C16:1, periplasm) | ATP [cytosol] + H2O [cytosol] + Phosphatidylglycerophosphate (dihexadec-9-enoyl, n-C16:1) [cytosol] → ADP [cytosol] + H+ [cytosol] + Phosphate [cytosol] + Phosphatidylglycerophosphate (dihexadec-9-enoyl, n-C16:1) [periplasm] | several | - | WP_090610976.1 or WP_090611517.1 | -
Phosphatidylglycerophosphate transport via ABC system (n-C18:0, periplasm) | ATP [cytosol] + H2O [cytosol] + Phosphatidylglycerophosphate (dioctadecanoyl, n-C18:0) [cytosol] → ADP [cytosol] + H+ [cytosol] + Phosphate [cytosol] + Phosphatidylglycerophosphate (dioctadecanoyl, n-C18:0) [periplasm] | several | - | WP_090610976.1 or WP_090611517.1 | -
Phosphatidylglycerophosphate transport via ABC system (n-C18:1, periplasm) | ATP [cytosol] + H2O [cytosol] + Phosphatidylglycerophosphate (dioctadec-11-enoyl, n-C18:1) [cytosol] → ADP [cytosol] + H+ [cytosol] + Phosphate [cytosol] + Phosphatidylglycerophosphate (dioctadec-11-enoyl, n-C18:1) [periplasm] | several | - | WP_090610976.1 or WP_090611517.1 | -
H+/Propionate symporter (periplasm) | H+ [periplasm] + Propionate (n-C3:0) [periplasm] → H+ [cytosol] + Propionate (n-C3:0) [cytosol] | several | - | WP_090618090.1 | -
Na+/Propionate symporter (periplasm) | Sodium [periplasm] + Propionate (n-C3:0) [periplasm] → Sodium [cytosol] + Propionate (n-C3:0) [cytosol] | several | - | WP_090618090.1 | -
L-proline transport via ABC system (periplasm) | ATP [cytosol] + H2O [cytosol] + L-Proline [periplasm] → ADP [cytosol] + H+ [cytosol] + Phosphate [cytosol] + L-Proline [cytosol] | several | - | (WP_090610168.1 and WP_090610169.1 and WP_090610170.1) or (WP_090615027.1 and WP_090615031.1 and WP_090615038.1) or (WP_090615031.1 and WP_090615035.1 and WP_090615038.1) or (WP_090616060.1 and WP_090616063.1 and WP_090616066.1 and WP_090616070.1) or (WP_090614079.1 and WP_090614081.1 and WP_090614084.1 and WP_090614161.1 and WP_090614164.1) | -
L-proline reversible transport via proton symport (periplasm) | H+ [periplasm] + L-Proline [periplasm] ⇌ H+ [cytosol] + L-Proline [cytosol] | several | - | WP_090616649.1 | -
L-Prolinylglycine (Pro-Gly) transport via ABC system (periplasm) | ATP [cytosol] + H2O [cytosol] + L-Prolinylglycine [periplasm] → ADP [cytosol] + H+ [cytosol] + Phosphate [cytosol] + L-Prolinylglycine [cytosol] | several | - | (WP_090610533.1 and WP_090610602.1 and WP_090615275.1 and WP_090617527.1 and WP_090617528.1) or (WP_090610533.1 and WP_090610602.1 and WP_090615701.1 and WP_090617527.1 and WP_090617528.1) or (WP_090610533.1 and WP_090615275.1 and WP_090617523.1 and WP_090617527.1 and WP_090617528.1) | -
Putrescine transport via ABC system (periplasm) | ATP [cytosol] + H2O [cytosol] + Putrescine [periplasm] → ADP [cytosol] + H+ [cytosol] + Phosphate [cytosol] + Putrescine [cytosol] | several | 3.6.3.31 | WP_090611595.1 or (WP_090610650.1 and WP_090611771.1 and WP_090611772.1 and WP_090611853.1) | -
Pyruvate reversible transport via proton symport (periplasm) | H+ [periplasm] + Pyruvate [periplasm] ⇌ H+ [cytosol] + Pyruvate [cytosol] | several | - | WP_090618090.1 | -
Pyruvate transport via sodium symport | Sodium [periplasm] + Pyruvate [periplasm] → Sodium [cytosol] + Pyruvate [cytosol] | several | - | WP_090618090.1 | -
D-ribose transport via ABC system (periplasm) | ATP [cytosol] + H2O [cytosol] + D-Ribose [periplasm] → ADP [cytosol] + H+ [cytosol] + Phosphate [cytosol] + D-Ribose [cytosol] | several | 3.6.3.17 | WP_090616832.1 or (WP_090610785.1 and WP_090610786.1 and WP_090610787.1) or (WP_090610785.1 and WP_090610786.1 and WP_090610787.1 and WP_090610788.1) or (WP_090610785.1 and WP_090610787.1 and WP_090610788.1 and WP_090614173.1) | -
L-serine reversible transport via proton symport (periplasm) | H+ [periplasm] + L-Serine [periplasm] ⇌ H+ [cytosol] + L-Serine [cytosol] | several | - | WP_090612757.1 | -
Sulfite transport via ABC system (periplasm) | ATP [cytosol] + H2O [cytosol] + Sulfite [periplasm] → ADP [cytosol] + H+ [cytosol] + Phosphate [cytosol] + Sulfite [cytosol] | several | - | WP_090612437.1 and WP_090612438.1 and WP_090612540.1 and WP_090613350.1 | -
Sulfoacetate transport via ABC system (periplasm) | ATP [cytosol] + H2O [cytosol] + Sulfoacetate [periplasm] → ADP [cytosol] + H+ [cytosol] + Phosphate [cytosol] + Sulfoacetate [cytosol] | several | - | WP_090610439.1 and WP_090614293.1 and WP_090617700.1 | -
D Tartrate facilitated transport periplasm | D-tartrate [periplasm] ⇌ D-tartrate [cytosol] | several | - | - | -
Taurine transport via ABC system (periplasm) | ATP [cytosol] + H2O [cytosol] + Taurine [periplasm] → ADP [cytosol] + H+ [cytosol] + Phosphate [cytosol] + Taurine [cytosol] | several | 3.6.3.36 | (WP_090610821.1 and WP_090614290.1 and WP_090614293.1) or (WP_090616746.1 and WP_090616760.1 and WP_090616762.1) or (WP_090616757.1 and WP_090616760.1 and WP_090616762.1) | -
UHBZ1t LPAREN pp RPAREN | H+ [periplasm] + 4-Hydroxybenzoate [periplasm] ⇌ 4-Hydroxybenzoate [cytosol] + H+ [cytosol] | several | - | - | -
Uracil transport in via proton symport (periplasm) | H+ [periplasm] + Uracil [periplasm] → H+ [cytosol] + Uracil [cytosol] | several | - | WP_090616492.1 | -
L-valine transport via ABC system (periplasm) | ATP [cytosol] + H2O [cytosol] + L-Valine [periplasm] → ADP [cytosol] + H+ [cytosol] + Phosphate [cytosol] + L-Valine [cytosol] | several | - | (WP_090616060.1 and WP_090616063.1 and WP_090616066.1 and WP_090616070.1) or (WP_090614084.1 and WP_090615712.1 and WP_090615716.1 and WP_090615775.1 and WP_090617867.1) | -
L-arabinose transport via proton symport (periplasm) | L-Arabinose [periplasm] + H+ [periplasm] ⇌ L-Arabinose [cytosol] + H+ [cytosol] | several | - | WP_090611851.1 | -
L-arabinose transport via proton antiport (periplasm) | L-Arabinose [cytosol] + H+ [periplasm] → H+ [cytosol] + L-Arabinose [periplasm] | several | - | WP_090610097.1 | -
L-arginine transport via ABC system (periplasm) | ATP [cytosol] + H2O [cytosol] + L-Arginine [periplasm] → ADP [cytosol] + L-Arginine [cytosol] + H+ [cytosol] + Phosphate [cytosol] | several | 3.6.3.21 | (WP_090610252.1 and WP_090615008.1) or (WP_090610798.1 and WP_090616349.1 and WP_090616352.1 and WP_090616355.1) or (WP_090616060.1 and WP_090616063.1 and WP_090616066.1 and WP_090616070.1) | -
L-arginine transport out via proton antiport (cytoplasm to periplasm) | L-Arginine [cytosol] + H+ [periplasm] → H+ [cytosol] + L-Arginine [periplasm] | several | - | WP_090611722.1 | -
Arsenate reversible transport via symport (periplasm) | H+ [periplasm] + Arsenate [periplasm] ⇌ Arsenate [cytosol] + H+ [cytosol] | several | - | - | -
Arsenate transporter via sodium antiport (periplasm) | Arsenate [cytosol] + Sodium [periplasm] → Sodium [cytosol] + Arsenate [periplasm] | several | - | WP_090610316.1 | -
L-cysteine export via ABC system (cytoplasm to periplasm) | ATP [cytosol] + L-Cysteine [cytosol] + H2O [cytosol] → ADP [cytosol] + H+ [cytosol] + Phosphate [cytosol] + L-Cysteine [periplasm] | several | 3.6.3.21 | WP_090612223.1 and WP_090612302.1 | -
L-cysteine uptake via ABC system (periplasm) | ATP [cytosol] + H2O [cytosol] + L-Cysteine [periplasm] → ADP [cytosol] + L-Cysteine [cytosol] + H+ [cytosol] + Phosphate [cytosol] | several | 3.6.3.21 | WP_090610449.1 and WP_090610451.1 and WP_090610798.1 | -
L-cysteine export via facilitated transport | L-Cysteine [cytosol] → L-Cysteine [periplasm] | several | - | WP_090613031.1 | -
Glutathione export via ABC system (cytoplasm to periplasm) | ATP [cytosol] + Reduced glutathione [cytosol] + H2O [cytosol] → ADP [cytosol] + H+ [cytosol] + Phosphate [cytosol] + Reduced glutathione [periplasm] | several | - | WP_090612223.1 and WP_090612302.1 | -
Reduced glutathione via ABC system (periplasm) | ATP [cytosol] + H2O [cytosol] + Reduced glutathione [periplasm] → ADP [cytosol] + Reduced glutathione [cytosol] + H+ [cytosol] + Phosphate [cytosol] | several | - | WP_090610642.1 and WP_090611732.1 and WP_090615701.1 and WP_090616531.1 | -
L-lysine transport via ABC system (periplasm) | ATP [cytosol] + H2O [cytosol] + L-Lysine [periplasm] → ADP [cytosol] + H+ [cytosol] + L-Lysine [cytosol] + Phosphate [cytosol] | several | 3.6.3.21 | (WP_090610252.1 and WP_090615008.1) or (WP_090610798.1 and WP_090616349.1 and WP_090616352.1 and WP_090616355.1) | -
L-lysine transport out via proton antiport (cytoplasm to periplasm) | L-Lysine [cytosol] + H+ [periplasm] → H+ [cytosol] + L-Lysine [periplasm] | several | - | WP_090610310.1 or WP_090611722.1 | -
Melibiose transport in via symport (periplasm) | H+ [periplasm] + Melibiose [periplasm] → H+ [cytosol] + Melibiose [cytosol] | several | - | - | -
Melibiose transport in via antiport (periplasm) | Melibiose [cytosol] + H+ [periplasm] → H+ [cytosol] + Melibiose [periplasm] | several | - | WP_090610097.1 | -
Spermidine transport via ABC system (periplasm) | ATP [cytosol] + H2O [cytosol] + Spermidine [periplasm] → ADP [cytosol] + H+ [cytosol] + Phosphate [cytosol] + Spermidine [cytosol] | several | 3.6.3.31 | WP_090610650.1 and WP_090611771.1 and WP_090611772.1 and WP_090611853.1 | -
Spermidine transport out via proton antiport (periplasm) | Spermidine [cytosol] + H+ [periplasm] → H+ [cytosol] + Spermidine [periplasm] | several | - | WP_000679427.1 and WP_090614654.1 | -
Succinate transport via proton symport (2 H) (periplasm) | 2 H+ [periplasm] + Succinate [periplasm] → 2 H+ [cytosol] + Succinate [cytosol] | several | - | WP_090611494.1 | -
Succinate transport out via proton antiport (periplasm) | Succinate [cytosol] + H+ [periplasm] → H+ [cytosol] + Succinate [periplasm] | several | - | - | -
L-threonine transport via ABC system (periplasm) | ATP [cytosol] + H2O [cytosol] + L-Threonine [periplasm] → ADP [cytosol] + H+ [cytosol] + Phosphate [cytosol] + L-Threonine [cytosol] | several | - | WP_090614084.1 and WP_090615712.1 and WP_090615716.1 and WP_090615775.1 and WP_090617867.1 | -
L-threonine efflux transport via proton antiport (periplasm) | L-Threonine [cytosol] + H+ [periplasm] → H+ [cytosol] + L-Threonine [periplasm] | several | - | WP_090614628.1 | -